superpathway of phosphatidylcholine biosynthesis

Organism: Arabidopsis thaliana
Source: AraCyc 15.0
This pathway was predicted computationally in this organism.

Identifier: PWY4FS-5
Sub-pathways: phosphatidylcholine biosynthesis IV; phosphatidylcholine biosynthesis III; phosphatidylcholine biosynthesis II; phosphatidylcholine biosynthesis I
Evidence: computational

Summary:
Please note: This pathway does not represent a single organism. Rather, it is a super-pathway assembled from many pathways found in a variety of organisms, whose purpose is to provide an overview of the metabolic capabilities found in nature, pertaining to the biosynthesis of phosphatidylcholine.

Phosphatidylcholine is one of the major constituents of membrane phospholipids (see superpathway of phospholipid biosynthesis II (plants)). The phosphatidylcholine biosynthetic pathways vary among different organisms. 

There are at least four alternative routes have been reported in plants. Two additional routes were reported in animals [PMID 438165] and bacteria [PMID 10858449] (see pathways phosphatidylcholine biosynthesis V and phosphatidylcholine biosynthesis VI).

1) The Kennedy pathway (phosphatidylcholine biosynthesis I) depends on choline kinase and on the availability of choline. 

2) The second pathway (phosphatidylcholine biosynthesis II) depends on three consecutive N-methylation steps that are carried out on phospho-bases, phosphoethanolamine, phospho-N-methylethanolamine, and phospho-N-dimethylethanolamine. 

3) The third pathway (phosphatidylcholine biosynthesis III) depends on an initial N-methylation with phospho-base phosphoethanolamine, and followed by two downstream N-methylations on phosphatidyl-bases, phosphatidyl-N-methylethanolamine and phosphatidyl-N-dimethylethanolamine. In plants, phosphatidyl-N-methylethanolamine is believed to be derived from CDP-methylethanolamine, whereas in animals, it is a direct methylation product from phosphatidylethanolamine. 

4) The fourth pathway (phosphatidylcholine biosynthesis IV) depends on two N-methylations with phospho-base phosphoethanolamine and phospho-N-methylethanolamine, followed by a downstream N-methylation on phosphatidyl-base phosphatidyl-N-dimethylethanolamine.

Steps:
[phosphatidylcholine biosynthesis IV]
1. S-adenosyl-L-methionine + O-phosphoethanolamine => H+ + S-adenosyl-L-homocysteine + N-methylethanolamine phosphate (EC 2.1.1.103; 2.1.1.103-RXN)
   enzyme: phosphoethanolamine N-methyltransferase, encoded by AT5G14430.1, AT5G06050.1, AT1G48600.2, AT1G04430.1, AT1G73600.2; evidence: computational
   enzyme: phosphoethanolamine N-methyltransferase, encoded by AT3G18000.1; evidence: computational, experimental, PMID 11115895
2. S-adenosyl-L-methionine + N-methylethanolamine phosphate => H+ + N-dimethylethanolamine phosphate + S-adenosyl-L-homocysteine (EC 2.1.1.103; RXN-5642)
   enzyme: phosphoethanolamine N-methyltransferase, encoded by AT3G18000.1; evidence: computational, experimental, PMID 11115895
   enzyme: phosphoethanolamine N-methyltransferase, encoded by AT1G73600.2, AT1G48600.2; evidence: computational
3. H+ + N-dimethylethanolamine phosphate + CTP => CDP-N-dimethylethanolamine + diphosphate (EC 2.7.7; RXN4FS-3)
   no enzyme is linked to this step in the database
4. CDP-N-dimethylethanolamine + a 1,2-diacyl-sn-glycerol => a phosphatidyl-N-dimethylethanolamine + CMP + H+ (EC 2.7.8; RXN4FS-4)
   no enzyme is linked to this step in the database
5. S-adenosyl-L-methionine + a phosphatidyl-N-dimethylethanolamine => a phosphatidylcholine + S-adenosyl-L-homocysteine + H+ (EC 2.1.1.71; RXN4FS-2)
   enzyme: phosphatidyl-N-dimethylethanolamine N-methyltransferase, encoded by AT1G80860.2; evidence: experimental, PMID 19366698
   enzyme: phosphatidyl-N-methylethanolamine N-methyltransferase, encoded by AT1G80860.1; evidence: computational
[phosphatidylcholine biosynthesis III]
6. H+ + N-methylethanolamine phosphate + CTP => CDP-N-methylethanolamine + diphosphate (EC 2.7.7.57; 2.7.7.57-RXN)
   no enzyme is linked to this step in the database
   follows step 1
7. CDP-N-methylethanolamine + a 1,2-diacyl-sn-glycerol => a phosphatidyl-N-methylethanolamine + CMP + H+ (EC 2.7.8; RXN4FS-1)
   no enzyme is linked to this step in the database
8. S-adenosyl-L-methionine + a phosphatidyl-N-methylethanolamine => a phosphatidyl-N-dimethylethanolamine + H+ + S-adenosyl-L-homocysteine (EC 2.1.1.71; 2.1.1.71-RXN)
   enzyme: phosphatidyl-N-methylethanolamine N-methyltransferase, encoded by AT1G80860.1; evidence: computational
   enzyme: phosphatidyl-N-methylethanolamine N-methyltransferase, encoded by AT1G80860.2; evidence: experimental, PMID 19366698
[phosphatidylcholine biosynthesis II]
9. S-adenosyl-L-methionine + N-dimethylethanolamine phosphate => H+ + phosphocholine + S-adenosyl-L-homocysteine (EC 2.1.1.103; RXN-5643)
   enzyme: phosphoethanolamine N-methyltransferase, encoded by AT3G18000.1; evidence: computational, experimental, PMID 11115895. Note: The Arabidopsis phosphoethanolamine N-methyltransferase (PEAMT) was isolated by complementation of a yeast mutant (Saccharomyces cerevisiae opi3) lacking the methyltransferase steps along the phosphatidyl-base pathway necessary for the synthesis of phosphatidylcholine (PC) in yeast. Sequence comparison revealed that the isolated cDNA from Arabidopsis was not homologous to any yeast phospholipid N-methyltransferase but was rather similar to other classes of methyltransferases. Although the complemented yeast accumulated phosphatidylcholine, the amount was distinctive lower than that of the yeast wild type. It was demonstrated that the pathway, leading to PC had been modified. The methylation steps were not carried out at the phosphatidyl-base level but instead at the phospho-base level. This resulted in the accumulation of phosphethanolamine which in return constitutes a substrate for the consecutive steps leading to PC via the CDP-choline pathway, albeit to a lesser extent. It has been demonstrated that the PEAMT could methylate all three phospho-base compounds, converting phosphoethanolamine with the highest efficiency of 13.4 nmol/min/mg protein and dimethylphosphoethanolamine with 8.5 nmol/min/mg protein. The enzyme localization points to the cytoplasm as shown by hydropathy analysis, which is different from the membrane-bounded (ER) phospholipid N-methyltransferases (PLMT's) of yeast [PMID 11115895].
   enzyme: phosphoethanolamine N-methyltransferase, encoded by AT5G14430.1, AT1G48600.2, AT1G73600.2, AT1G04430.1; evidence: computational
   follows step 2
10. H+ + phosphocholine + CTP => CDP-choline + diphosphate (EC 2.7.7.15; 2.7.7.15-RXN)
   enzyme: choline-phosphate cytidylyltransferase, encoded by AT4G15130.1, AT2G32260.1; evidence: experimental, PMID 19667100
11. a 1,2-diacyl-sn-glycerol + CDP-choline <=> a phosphatidylcholine + CMP + H+ (EC 2.7.8.2; RXN-5781)
   enzyme: CDP-choline:1,2-diacylglycerol cholinephosphotransferase, encoded by AT3G25585.2, AT1G13560.1; inhibited by CMP (allosteric), Ca2+; evidence: experimental. Note: Two cDNA's from Arabidopsis thaliana (AtAAPT1, AtAAPT2) have been isolated from an Arabidopsis cDNA library using the AAPT cDNA from soybean as a heterologous hybridization probe. Both cDNA's encode aminoalcoholphosphotransferases involved in the nucleotide pathway of the biosynthesis of phosphatidylethanolamine (PE) and phosphatidylcholine (PC) as demonstrated by gene expression in yeast mutants lacking those enzyme activities. It has been demonstrated that both AtAAPT1 and AtAAPT2 convert CDP-ethanolamine and CDP-choline into the corresponding phopsphatidylalcohols although with slight differences regarding the substrate preference. AtAAPT2 showed a higher preference for CDP-choline over CDP-ethanolamine in comparison to AtAAPT1 and was also inhibited to a lesser degree by Ca2+ and Cytidine monophosphate (CMP) than AtAAPT1. Both enzymes (AtAAPT1, AtAAPT2) were able to catalyze the reverse reaction supporting the proposal that diacylglycerol, involved as substrate in both PC and triacylglycerol biosynthesis (diacylglycerol and triacylglycerol biosynthesis), is in equilibrium with PC and maintains this equilibrium via the reversibility of the cholinephosphotransferase reaction. AtAAPT1 and AtAAPT2 seem to represent the only aminoalcoholphosphotransferases in Arabidopsis as concluded from the Southern blotting patterns. Both polypetides contain seven membrane spanning regions as shown by their hydropathy files. This finding is in agreement with other AAPT's isolated so far and confirms their localization in membranes.
   enzyme: diacylglycerol cholinephosphotransferase, encoded by AT3G25585.1; evidence: computational
[phosphatidylcholine biosynthesis I]
12. choline + ATP => H+ + phosphocholine + ADP (EC 2.7.1.32; CHOLINE-KINASE-RXN)
   enzyme: choline kinase, encoded by AT4G09760.1; evidence: computational

Genes (12): AT5G14430, AT5G06050, XPL1, PMEAMT, AT1G04430, AT1G73600, PLMT, CCT2, CCT1, AAPT2, AAPT1, AT4G09760
